Organism: Agromyces atrinae. Proteins placed by automatic annotation (unreviewed entries).

Sub-pathway: L-valine from pyruvate
Step 1 of 4: acetolactate synthase (EC 2.2.1.6). Genes: ilvN (ESP50_14820, A0A4Q2M0T8), ESP50_14815 (A0A4Q2M0V2)
  2 pyruvate + H(+) = (2S)-2-acetolactate + CO2 [RHEA:25249]
Step 2 of 4: ketol-acid reductoisomerase (NADP(+)) (EC 1.1.1.86); ketol-acid reductoisomerase [NAD(P)(+)] (EC 1.1.1.383). Genes: ilvC (ESP50_14825, A0A4V1R205)
  (2R)-2,3-dihydroxy-3-methylbutanoate + NADP(+) = (2S)-2-acetolactate + NADPH + H(+) [RHEA:22068]
  (2R,3R)-2,3-dihydroxy-3-methylpentanoate + NADP(+) = (S)-2-ethyl-2-hydroxy-3-oxobutanoate + NADPH + H(+) [RHEA:13493]
Step 3 of 4: dihydroxy-acid dehydratase (EC 4.2.1.9). Genes: ilvD (ESP50_14810, A0A4Q2M5K8)
  (2R)-2,3-dihydroxy-3-methylbutanoate = 3-methyl-2-oxobutanoate + H2O [RHEA:24809]
  (2R,3R)-2,3-dihydroxy-3-methylpentanoate = (S)-3-methyl-2-oxopentanoate + H2O [RHEA:27694]
Step 4 of 4: branched-chain-amino-acid transaminase (EC 2.6.1.42). Genes: ESP50_14865 (A0A4Q2M0W1)
  L-leucine + 2-oxoglutarate = 4-methyl-2-oxopentanoate + L-glutamate [RHEA:18321]
  L-valine + 2-oxoglutarate = 3-methyl-2-oxobutanoate + L-glutamate [RHEA:24813]
  L-isoleucine + 2-oxoglutarate = (S)-3-methyl-2-oxopentanoate + L-glutamate [RHEA:24801]

Pathway: L-valine biosynthesis (amino-acid biosynthesis) in Agromyces atrinae.
